Pathway: Cationic antimicrobial peptide (CAMP) resistance - Tautonia plasticadhaerens
KEGG pathway tpla01503
Organism: Tautonia plasticadhaerens (Prokaryotes > Bacteria > Planctomycetota > Tautonia)
Genes are placed on KEGG's reference pathway by orthology. The organism may not use every step.
Class: Human Diseases > Drug resistance: antimicrobial

Cationic antimicrobial peptides (CAMPs) play an important role in host defense against microbial infection and are key components of the innate immune response. These are found among all classes of life ranging from prokaryotes to humans. In addition to the natural peptides, thousands of synthetic variants have been produced. CAMPs weaken the integrity of the bacterial inner and outer membranes and subsequently kill bacterial cells. On the other hand, bacteria have developed a number of mechanisms against CAMPs. These resistance mechanisms include decreased affinity to CAMPs by substitution of anionic cell surface constituents with cationic molecules; biosynthesis and crosslinking of cell envelope components; external trapping mechanisms that bind or neutralize the CAMPs by direct secretion of proteins, or the release of CAMPs binding molecules from the host cell surface; membrane efflux pumps; and production of peptidases.

## Interactions and regulation (reference wiring, genes placed by orthology)
- mdtA_1 group (mdtA_1, mdtA_2, bepF_3, czcB_5, mdtA_3, mdtN_3) binds bepE_1 group (bepE_1, mdtC, mdtB, bepE_3, czcA_6, czcA_7, mexB).
- The complex of mdtA_1 group + bepE_1 group binds ElP_38890 [tolC].
- lpxA_1/lpxA_2/lpxA_3 activates KDO2-lipid A.

## Genes
- lpxA_1 (ElP_16260): UDP-N-acetylglucosamine acyltransferase [K00677; EC 2.3.1.129]
- lpxA_2 (ElP_52250): UDP-N-acetylglucosamine acyltransferase [K00677; EC 2.3.1.129]
- lpxA_3 (ElP_60280): UDP-N-acetylglucosamine acyltransferase [K00677; EC 2.3.1.129]
- mdtA_1 (ElP_02330): membrane fusion protein, multidrug efflux system [K03585]
- mdtA_2 (ElP_13980): membrane fusion protein, multidrug efflux system [K03585]
- bepF_3 (ElP_25840): membrane fusion protein, multidrug efflux system [K03585]
- czcB_5 (ElP_26080): membrane fusion protein, multidrug efflux system [K03585]
- mdtA_3 (ElP_45200): membrane fusion protein, multidrug efflux system [K03585]
- mdtN_3 (ElP_65740): membrane fusion protein, multidrug efflux system [K03585]
- degP_2 (ElP_12310): serine protease Do [K04771; EC 3.4.21.107]
- degQ_1 (ElP_16810): serine protease Do [K04771; EC 3.4.21.107]
- mucD_1 (ElP_38000): serine protease Do [K04771; EC 3.4.21.107]
- mucD_2 (ElP_57760): serine protease Do [K04771; EC 3.4.21.107]
- ElP_38890: outer membrane protein [K12340]
- bepE_1 (ElP_00460): multidrug efflux pump [K18138]
- mdtC (ElP_02320): multidrug efflux pump [K18138]
- mdtB (ElP_13990): multidrug efflux pump [K18138]
- bepE_3 (ElP_25850): multidrug efflux pump [K18138]
- czcA_6 (ElP_26090): multidrug efflux pump [K18138]
- czcA_7 (ElP_45230): multidrug efflux pump [K18138]
- mexB (ElP_65730): multidrug efflux pump [K18138]
